EMBL GEMs Clostridium argentinense 89G: Sulfur metabolism
Organism: Clostridium argentinense 89G
4 reactions.
The model file names no subsystems; reactions are grouped by the subsystem or pathway that their identifiers have in BiGG, VMH, KEGG or MetaCyc, so a group may be only a fragment of its pathway.

1. Metanesulfonate reductase  NADPH2 (MSULR), EC 1.8.2.2
   3 H2O + 3 NADP+ + Methanethiol <=> 4 H+ + Methanesulfonate + 3 NADPH  (cytosol)

2. PAPSSH, EC 3.6.2.2
   H2O + 3'-Phosphoadenylyl sulfate => 2 H+ + Adenosine 3',5'-bisphosphate + Sulfate  (cytosol)

3. Thiosulfate Reductase (TSULR3e), EC 2.8.1.3
   2 Reduced glutathione + Thiosulfate <=> Oxidized glutathione + Hydrogen sulfide + Sulfite  (cytosol)

4. Sulfite reductase (NADPH2) (SULRi), EC 1.8.1.2
   5 H+ + 3 NADPH + Sulfite => 3 H2O + Hydrogen sulfide + 3 NADP+  (cytosol)